A KEGG organism pathway
Organism: Streptomyces glycanivorans (Prokaryotes > Bacteria > Actinomycetota > Streptomyces)
The steps and any description are KEGG's general ones. This genome's genes are matched to them by orthology.
Only part of this genome's gene assignments is listed here.

Reactions:
  D-Glucuronolactone <=> D-Glucarate. D-Glucuronolactone + NAD+ + 2 H2O <=> D-Glucarate + NADH + H+ (R02957, EC 1.2.1.3). Catalysed by aldehyde dehydrogenase (NAD+): P8A20_20440.
  2,5-Dioxopentanoate <=> 2-Oxoglutarate. 2,5-Dioxopentanoate + NADP+ + H2O <=> 2-Oxoglutarate + NADPH + H+ (R00264, EC 1.2.1.3). Catalysed by aldehyde dehydrogenase (NAD+): P8A20_20440.

This pathway is Ascorbate and aldarate metabolism - Streptomyces glycanivorans.
KEGG pathway sgly00053
Class: Metabolism > Carbohydrate metabolism
